CTP biosynthesis via de novo pathway in Leptospira saintgironsiae

Class: Pyrimidine metabolism. Proteins placed by automatic annotation (unreviewed entries).

Sub-pathway: UDP from UMP (UMPK route)
Step 1 of 1: UMP kinase (EC 2.7.4.22). Genes: pyrH (CH362_05620, A0A2M9YE19)
  UMP + ATP = UDP + ADP [RHEA:24400]

Sub-pathway: CTP from UDP
Step 2 of 2: CTP synthase (glutamine hydrolyzing) (EC 6.3.4.2). Genes: pyrG (CH362_09990, A0A2M9YDJ5)
  UTP + L-glutamine + ATP + H2O = CTP + L-glutamate + ADP + phosphate + 2 H(+) [RHEA:26426]
  L-glutamine + H2O = L-glutamate + NH4(+) [RHEA:15889]
  UTP + NH4(+) + ATP = CTP + ADP + phosphate + 2 H(+) [RHEA:16597]
